# Steroid degradation - Marinobacter shengliensis
KEGG pathway mshe00984
Organism: Marinobacter shengliensis (Prokaryotes > Bacteria > other Gammaproteobacteria > Marinobacter)
The steps and any description are KEGG's general ones. This genome's genes are matched to them by orthology.
Class: Metabolism > Xenobiotics biodegradation and metabolism

## Reactions
  3-[(3aS,4S,5R,7aS)-5-Hydroxy-7a-methyl-1-oxooctahydro-1H-inden-4-yl]-3-oxopropanoyl-CoA => Acetyl-CoA + (3aS,4S,5R,7aS)-5-Hydroxy-7a-methyl-1-oxooctahydro-1H-indene-4-carboxyl-CoA. 3-[(3aS,4S,5R,7aS)-5-Hydroxy-7a-methyl-1-oxooctahydro-1H-inden-4-yl]-3-oxopropanoyl-CoA + CoA <=> (3aS,4S,5R,7aS)-5-Hydroxy-7a-methyl-1-oxooctahydro-1H-indene-4-carboxyl-CoA + Acetyl-CoA (R13479, EC 2.3.1.16). Catalysed by acetyl-CoA acyltransferase: fadA (MAALD49_21910).
  9-Carboxy-6-methyl-3,7-dioxononanoyl-CoA => Acetyl-CoA + 7-Carboxy-4-methyl-5-oxoheptanoyl-CoA. 9-Carboxy-6-methyl-3,7-dioxononanoyl-CoA + CoA <=> 7-Carboxy-4-methyl-5-oxoheptanoyl-CoA + Acetyl-CoA (R13483, EC 2.3.1.16). Catalysed by acetyl-CoA acyltransferase: fadA.
  (25R)-3-Oxocholest-4-en-26-oyl-CoA <=> (25S)-3-Oxocholest-4-en-26-oyl-CoA (R13462, EC 5.1.99.4). Catalysed by alpha-methylacyl-CoA racemase: MAALD49_13850.
  2-Hydroxy-cis-hex-2,4-dienoate => 4-Hydroxy-2-oxohexanoic acid. 2-Hydroxy-cis-hex-2,4-dienoate + H2O <=> 4-Hydroxy-2-oxohexanoic acid (R05864, EC 4.2.1.132). Catalysed by 2-oxopent-4-enoate/cis-2-oxohex-4-enoate hydratase: MAALD49_03410, MAALD49_03860.
  4-Hydroxy-2-oxohexanoic acid => Pyruvate + Propanal. Propanal + Pyruvate <=> 4-Hydroxy-2-oxohexanoic acid (R05298, EC 4.1.3.43). Catalysed by 4-hydroxy-2-oxovalerate/4-hydroxy-2-oxohexanoate aldolase: mhpE (MAALD49_03450).
  Propanal <=> Propanoyl-CoA. Propanal + NAD+ + CoA <=> Propanoyl-CoA + NADH + H+ (R09097, EC 1.2.1.87). Catalysed by acetaldehyde/propanal dehydrogenase: mhpF (MAALD49_03440).
  3,24-Dioxocholest-4-en-26-oyl-CoA => Propanoyl-CoA + 3-Oxochol-4-en-24-oyl-CoA. 3,24-Dioxocholest-4-en-26-oyl-CoA + CoA <=> 3-Oxochol-4-en-24-oyl-CoA + Propanoyl-CoA (R13467, EC 2.3.1.16). Catalysed by acetyl-CoA acyltransferase: fadA.
  3,22-Dioxochol-4-en-24-oyl-CoA => Acetyl-CoA + 3-Oxopregnene-20-carboxyl-CoA. 3,22-Dioxochol-4-en-24-oyl-CoA + CoA <=> 3-Oxopregnene-20-carboxyl-CoA + Acetyl-CoA (R13471, EC 2.3.1.16). Catalysed by acetyl-CoA acyltransferase: fadA.
